# F511_23044 targets

Organism: Dorcoceras hygrometricum
Source: PlantRegMap
Method: promoter motif matches that lie in conserved elements or pass the FunTFBS conservation filter

Targets with a functional binding site (FunTFBS) (37):
F511_01344, F511_02298, F511_02568, F511_04053, F511_04140, F511_05614, F511_05901, F511_06347, F511_06609, F511_06634, F511_09094, F511_10673, F511_11030, F511_11347, F511_11650, F511_14533, F511_16304, F511_18217, F511_20175, F511_21346, F511_21868, F511_24481, F511_25288, F511_25368, F511_26603,
F511_27198, F511_27476, F511_28593, F511_28878, F511_31405, F511_34410, F511_35115, F511_36917, F511_39505, F511_39534, F511_39859, F511_41037

Targets with a motif in a conserved element (562):
F511_37022 F511_15147 F511_23987 F511_09093 F511_38577 F511_18008 F511_03891 F511_24022 F511_30080 F511_27028 F511_07182 F511_38696 F511_39521 F511_38026 F511_21951 F511_11733 F511_31681 F511_06409 F511_17744 F511_34612 F511_13010 F511_17277 F511_24380 F511_15419 F511_21068
F511_17304 F511_32900 F511_19789 F511_33085 F511_40257 F511_39124 F511_24061 F511_38028 F511_09314 F511_12555 F511_17230 F511_02325 F511_38309 F511_37156 F511_37572 F511_15030 F511_18965 F511_36667 F511_14527 F511_21120 F511_16009 F511_17015 F511_25894 F511_23837 F511_42917
F511_26632 F511_19761 F511_33420 F511_39784 F511_22371 F511_10640 F511_42066 F511_38497 F511_33860 F511_42926 F511_32654 F511_11727 F511_03508 F511_09137 F511_19294 F511_30001 F511_10502 F511_39843 F511_31364 F511_36405 F511_12714 F511_06606 F511_00393 F511_13106 F511_32993
F511_06375 F511_23510 F511_07479 F511_01163 F511_17481 F511_22779 F511_22290 F511_09438 F511_34104 F511_27784 F511_18577 F511_36263 F511_07406 F511_37200 F511_32892 F511_23897 F511_37561 F511_08816 F511_22726 F511_30457 F511_15457 F511_33222 F511_21027 F511_30064 F511_39348
F511_05527 F511_42336 F511_26994 F511_29378 F511_05116 F511_31514 F511_04966 F511_31684 F511_08764 F511_29916 F511_39056 F511_23025 F511_27253 F511_33641 F511_15624 F511_19088 F511_22641 F511_35616 F511_25683 F511_37183 F511_12475 F511_41182 F511_30275 F511_24074 F511_21183
F511_24260 F511_31349 F511_22034 F511_28020 F511_23971 F511_39825 F511_26119 F511_33554 F511_12958 F511_21836 F511_23963 F511_13969 F511_24768 F511_27631 F511_17811 F511_36200 F511_24572 F511_10695 F511_17742 F511_42134 F511_33935 F511_14121 F511_15136 F511_20429 F511_26682
F511_15091 F511_32675 F511_39782 F511_19829 F511_31665 F511_35529 F511_28776 F511_08880 F511_19525 F511_17997 F511_36926 F511_26617 F511_19615 F511_20739 F511_41091 F511_24598 F511_37307 F511_25077 F511_25582 F511_23340 F511_15781 F511_21092 F511_20968 F511_39964 F511_15470
F511_16653 F511_15476 F511_20208 F511_29499 F511_32145 F511_30283 F511_19205 F511_05873 F511_00861 F511_41655 F511_17594 F511_01673 F511_08430 F511_18816 F511_10809 F511_13403 F511_01702 F511_14945 F511_36343 F511_33035 F511_36844 F511_34137 F511_18704 F511_27390 F511_34280
F511_24296 F511_07775 F511_42900 F511_05880 F511_30679 F511_02151 F511_26222 F511_17479 F511_29751 F511_00392 F511_19148 F511_28090 F511_05946 F511_24414 F511_24926 F511_25561 F511_32336 F511_19211 F511_24934 F511_07529 F511_30570 F511_32029 F511_24638 F511_21803 F511_10623
F511_25317 F511_27760 F511_30456 F511_14168 F511_06679 F511_26062 F511_30751 F511_08426 F511_34010 F511_26799 F511_21289 F511_38199 F511_21005 F511_05270 F511_07784 F511_21170 F511_42436 F511_28264 F511_42071 F511_34230 F511_41169 F511_03468 F511_02701 F511_35618 F511_08318
F511_42520 F511_31231 F511_28879 F511_36560 F511_31452 F511_37174 F511_26990 F511_17379 F511_29934 F511_19848 F511_17021 F511_16441 F511_16892 F511_19380 F511_13983 F511_26778 F511_19588 F511_37429 F511_23295 F511_02663 F511_15713 F511_24543 F511_13859 F511_33220 F511_11723
F511_26374 F511_30837 F511_21932 F511_33888 F511_40938 F511_30428 F511_37366 F511_10164 F511_10236 F511_17978 F511_34959 F511_03194 F511_11923 F511_26987 F511_12810 F511_32068 F511_03368 F511_22215 F511_31865 F511_37623 F511_42722 F511_09141 F511_35153 F511_23682 F511_39343
F511_17348 F511_38567 F511_25081 F511_30137 F511_35788 F511_40841 F511_40111 F511_28606 F511_39569 F511_23142 F511_33763 F511_09818 F511_12223 F511_28393 F511_35437 F511_31679 F511_14894 F511_10853 F511_15832 F511_06135 F511_37383 F511_12261 F511_01677 F511_04597 F511_23436
F511_27486 F511_27136 F511_33842 F511_33715 F511_27227 F511_37441 F511_15526 F511_42192 F511_41584 F511_02658 F511_16610 F511_20524 F511_22015 F511_40000 F511_22771 F511_38575 F511_26887 F511_39822 F511_42528 F511_19604 F511_16025 F511_16391 F511_28525 F511_06767 F511_24955
F511_03239 F511_42816 F511_17979 F511_06648 F511_29003 F511_28651 F511_25510 F511_35391 F511_13576 F511_34942 F511_25294 F511_37415 F511_36114 F511_27026 F511_17961 F511_42575 F511_16479 F511_05645 F511_00414 F511_25785 F511_41799 F511_42916 F511_37289 F511_34211 F511_24931
F511_01470 F511_02379 F511_37783 F511_38865 F511_38793 F511_41898 F511_29209 F511_15125 F511_20197 F511_17156 F511_29512 F511_39968 F511_05526 F511_09385 F511_00165 F511_21634 F511_41931 F511_41647 F511_22649 F511_07929 F511_15769 F511_25487 F511_29966 F511_29525 F511_39798
F511_30977 F511_16490 F511_31304 F511_12760 F511_31834 F511_38514 F511_35553 F511_11133 F511_41895 F511_30326 F511_18977 F511_33266 F511_25142 F511_39297 F511_26065 F511_17892 F511_19295 F511_02465 F511_39190 F511_02986 F511_29221 F511_20403 F511_38352 F511_20486 F511_35725
F511_24899 F511_19385 F511_15747 F511_41233 F511_08679 F511_40358 F511_41200 F511_19741 F511_37694 F511_34681 F511_41725 F511_37176 F511_27150 F511_29267 F511_02928 F511_22791 F511_15590 F511_32166 F511_32826 F511_41129 F511_22671 F511_10928 F511_33488 F511_25715 F511_05317
F511_12913 F511_25602 F511_16313 F511_24979 F511_14536 F511_00321 F511_18405 F511_10839 F511_22514 F511_26601 F511_23993 F511_37242 F511_17548 F511_14708 F511_13943 F511_28084 F511_38591 F511_24020 F511_30732 F511_05715 F511_24769 F511_08562 F511_05063 F511_23908 F511_12957
F511_21810 F511_15533 F511_14392 F511_32510 F511_37225 F511_36131 F511_21787 F511_26383 F511_16315 F511_08069 F511_36071 F511_11562 F511_16550 F511_26110 F511_31564 F511_10417 F511_40237 F511_14359 F511_41696 F511_13581 F511_31531 F511_20563 F511_28485 F511_39442 F511_41026
F511_16419 F511_27875 F511_12393 F511_18621 F511_14790 F511_25866 F511_15844 F511_23537 F511_17621 F511_24371 F511_02160 F511_08933 F511_15137 F511_13784 F511_28493 F511_16842 F511_13171 F511_24052 F511_17091 F511_09258 F511_18527 F511_21748 F511_38210 F511_34050 F511_30135
F511_21237 F511_03930 F511_17953 F511_26309 F511_28853 F511_38293 F511_27126 F511_16062 F511_33437 F511_27424 F511_10526 F511_33920 F511_23840 F511_30389 F511_11874 F511_24433 F511_31460 F511_33534 F511_12318 F511_16038 F511_36697 F511_36866 F511_36661 F511_24359 F511_29662
F511_03922 F511_28884 F511_26747 F511_42747 F511_39685 F511_05653 F511_21885 F511_28907 F511_31319 F511_21238 F511_12520 F511_37669
